A KEGG organism pathway
Organism: Streptomyces fagopyri (Prokaryotes > Bacteria > Actinomycetota > Streptomyces)
Projected from a reference pathway through KEGG orthologs, so not all of it need apply to this organism.
Only part of this genome's gene assignments is listed here.

Reactions
Chloroacetaldehyde => Chloroacetic acid. Chloroacetaldehyde + NAD+ + H2O <=> Chloroacetic acid + NADH + H+ (R05286, EC 1.2.1.3). Catalysed by aldehyde dehydrogenase (NAD+): GFH48_04640, GFH48_16330, GFH48_18780, GFH48_28260, GFH48_31770, GFH48_34730, GFH48_37430.
trans-3-Chloro-2-propene-1-ol => trans-3-Chloroallyl aldehyde. trans-3-Chloro-2-propene-1-ol + NAD+ <=> trans-3-Chloroallyl aldehyde + NADH + H+ (R05233, EC 1.1.1.1). Catalysed by S-(hydroxymethyl)glutathione dehydrogenase / alcohol dehydrogenase: GFH48_28360, GFH48_31775; alcohol dehydrogenase, propanol-preferring: GFH48_33840, GFH48_34570, GFH48_37590.
trans-3-Chloroallyl aldehyde => trans-3-Chloroacrylic acid. trans-3-Chloroallyl aldehyde + H2O <=> trans-3-Chloroacrylic acid + 2 H+ (R05237, EC 1.2.1.3). Catalysed by aldehyde dehydrogenase (NAD+): GFH48_04640, GFH48_16330, GFH48_18780, GFH48_28260, GFH48_31770, GFH48_34730, GFH48_37430.
cis-3-Chloro-2-propene-1-ol => cis-3-Chloroallyl aldehyde. cis-3-Chloro-2-propene-1-ol + NAD+ <=> cis-3-Chloroallyl aldehyde + NADH + H+ (R05234, EC 1.1.1.1). Catalysed by S-(hydroxymethyl)glutathione dehydrogenase / alcohol dehydrogenase: GFH48_28360, GFH48_31775; alcohol dehydrogenase, propanol-preferring: GFH48_33840, GFH48_34570, GFH48_37590.
cis-3-Chloroallyl aldehyde => cis-3-Chloroacrylic acid. cis-3-Chloroallyl aldehyde + H2O <=> cis-3-Chloroacrylic acid + 2 H+ (R05238, EC 1.2.1.3). Catalysed by aldehyde dehydrogenase (NAD+): GFH48_04640, GFH48_16330, GFH48_18780, GFH48_28260, GFH48_31770, GFH48_34730, GFH48_37430.

Name of this pathway: Chloroalkane and chloroalkene degradation - Streptomyces fagopyri
KEGG pathway sfy00625
Class: Metabolism > Xenobiotics biodegradation and metabolism
